Organism: Glycine max
Source: MapMan bin assignment (PLAZA 5.0)

Genes assigned to this bin (2):
- LOC100803924 (NEDD8-activating enzyme E1 catalytic subunit)
- LOC100808837 (NEDD8-activating enzyme E1 catalytic subunit)

MapMan bin: Protein homeostasis > ubiquitin-proteasome system > ubiquitin-fold protein conjugation > RUB/NEDD8 conjugation (neddylation) > RUB activating E1 heterodimer > large component ECR1
Identifier: 19.2.2.3.2.1
Parent bin: Protein homeostasis > ubiquitin-proteasome system > ubiquitin-fold protein conjugation > RUB/NEDD8 conjugation (neddylation) > RUB activating E1 heterodimer
